# Pyrimidine metabolism - Amycolatopsis sp. YIM 10
KEGG pathway amyy00240
Organism: Amycolatopsis sp. YIM 10 (Prokaryotes > Bacteria > Actinomycetota > Amycolatopsis)
Projected from a reference pathway through KEGG orthologs, so not all of it need apply to this organism.
Class: Metabolism > Nucleotide metabolism

Pyrimidine deoxyribonucleotide biosynthesis, UDP => dTTP (module M00938, complete in this genome):
1) UDP => dUDP. dUDP + Thioredoxin disulfide + H2O <=> Thioredoxin + UDP (R02018, EC 1.17.4.1). Catalysed by ribonucleoside-diphosphate reductase alpha chain: nrdJ (YIM_13630), nrdA (YIM_18325); ribonucleoside-diphosphate reductase beta chain: nrdB3 (YIM_42715), nrdB2 (YIM_18320), nrdB1 (YIM_03610).
2) dUDP <=> dUTP. ATP + dUDP <=> ADP + dUTP (R02331, EC 2.7.4.6). Catalysed by nucleoside-diphosphate kinase: ndkA (YIM_38650).
3) dUTP => dUMP. dUTP + H2O <=> dUMP + Diphosphate (R02100, EC 3.6.1.23). Catalysed by dUTP diphosphatase: dut (YIM_31220).
4) dUMP => dTMP. dUMP + 5,10-Methylenetetrahydrofolate <=> Dihydrofolate + dTMP (R02101, EC 2.1.1.45). Catalysed by thymidylate synthase: thyA (YIM_33865). Alternatively: 5,10-Methylenetetrahydrofolate + dUMP + NADPH + H+ <=> Tetrahydrofolate + dTMP + NADP+ (R06613, EC 2.1.1.148). Catalysed by thymidylate synthase (FAD): thyX (YIM_35845).
5) dTMP => dTDP. ATP + dTMP <=> ADP + dTDP (R02094, EC 2.7.4.9). Catalysed by dTMP kinase: tmk3 (YIM_47780), tmk2 (YIM_05525), tmk1 (YIM_02435).
6) dTDP <=> dTTP. ATP + dTDP <=> ADP + dTTP (R02093, EC 2.7.4.6). Catalysed by nucleoside-diphosphate kinase: ndkA.

Pyrimidine ribonucleotide biosynthesis, UMP => UDP/UTP,CDP/CTP (module M00052, complete in this genome):
1) UMP <=> UDP. ATP + UMP <=> ADP + UDP (R00158, EC 2.7.4.22). Catalysed by uridylate kinase: pyrH (YIM_11415).
2) UDP <=> UTP. ATP + UDP <=> ADP + UTP (R00156, EC 2.7.4.6). Catalysed by nucleoside-diphosphate kinase: ndkA.
3) UTP => CTP. ATP + UTP + Ammonia <=> ADP + Orthophosphate + CTP (R00571, EC 6.3.4.2). Catalysed by CTP synthase: pyrG2 (YIM_31370). Alternatively: ATP + UTP + L-Glutamine + H2O <=> ADP + Orthophosphate + CTP + L-Glutamate (R00573, EC 6.3.4.2). Catalysed by CTP synthase: pyrG2.
4) CTP <=> CDP. ATP + CDP <=> ADP + CTP (R00570, EC 2.7.4.6). Catalysed by nucleoside-diphosphate kinase: ndkA.

Deoxyribonucleotide biosynthesis, ADP/GDP/CDP/UDP => dATP/dGTP/dCTP/dUTP (module M00053, complete in this genome):
1) ADP => dADP. dADP + Thioredoxin disulfide + H2O <=> Thioredoxin + ADP (R02017, EC 1.17.4.1). Catalysed by ribonucleoside-diphosphate reductase alpha chain: nrdJ, nrdA; ribonucleoside-diphosphate reductase beta chain: nrdB3, nrdB2, nrdB1.
2) dADP => dATP. ATP + dADP <=> ADP + dATP (R01137, EC 2.7.4.6). Catalysed by nucleoside-diphosphate kinase: ndkA.
3) New starting compound: GDP => dGDP. dGDP + Thioredoxin disulfide + H2O <=> GDP + Thioredoxin (R02019, EC 1.17.4.1). Catalysed by ribonucleoside-diphosphate reductase alpha chain: nrdJ, nrdA; ribonucleoside-diphosphate reductase beta chain: nrdB3, nrdB2, nrdB1.
4) dGDP => dGTP. ATP + dGDP <=> ADP + dGTP (R01857, EC 2.7.4.6). Catalysed by nucleoside-diphosphate kinase: ndkA.
5) New starting compound: CDP => dCDP. dCDP + Thioredoxin disulfide + H2O <=> Thioredoxin + CDP (R02024, EC 1.17.4.1). Catalysed by ribonucleoside-diphosphate reductase alpha chain: nrdJ, nrdA; ribonucleoside-diphosphate reductase beta chain: nrdB3, nrdB2, nrdB1.
6) dCDP <=> dCTP. ATP + dCDP <=> ADP + dCTP (R02326, EC 2.7.4.6). Catalysed by nucleoside-diphosphate kinase: ndkA.
7) New starting compound: UDP => dUDP. Reaction R02018 (nrdJ, nrdA, nrdB3, nrdB2, nrdB1), as in step 1 of module M00938.
8) dUDP <=> dUTP. Reaction R02331 (ndkA), as in step 2 of module M00938.

De novo pyrimidine biosynthesis, glutamine (+ PRPP) => UMP (module M00051, partly present):
1) L-Glutamine => Carbamoyl phosphate. 2 ATP + L-Glutamine + HCO3- + H2O <=> 2 ADP + Orthophosphate + L-Glutamate + Carbamoyl phosphate (R00575, EC 6.3.5.5). Catalysed by carbamoyl-phosphate synthase large subunit: carB (YIM_17845); carbamoyl-phosphate synthase small subunit: carA2 (YIM_17840).
2) Carbamoyl phosphate => N-Carbamoyl-L-aspartate. Carbamoyl phosphate + L-Aspartate <=> Orthophosphate + N-Carbamoyl-L-aspartate (R01397, EC 2.1.3.2). Catalysed by aspartate carbamoyltransferase catalytic subunit: pyrB1 (YIM_17825), pyrB2 (YIM_29435).
3) N-Carbamoyl-L-aspartate <=> (S)-Dihydroorotate. (S)-Dihydroorotate + H2O <=> N-Carbamoyl-L-aspartate (R01993, EC 3.5.2.3). Catalysed by dihydroorotase: allB3 (YIM_40935), pyrC2 (YIM_17830).
4) (S)-Dihydroorotate <=> Orotate. (S)-Dihydroorotate + Quinone <=> Orotate + Hydroquinone (R01868, EC 1.3.5.2). Catalysed by dihydroorotate dehydrogenase: pyrD (YIM_35730).
5) Orotate + 5-Phospho-alpha-D-ribose 1-diphosphate <=> Orotidine 5'-phosphate. Orotidine 5'-phosphate + Diphosphate <=> Orotate + 5-Phospho-alpha-D-ribose 1-diphosphate (R01870, EC 2.4.2.10). Catalysed by orotate phosphoribosyltransferase: pyrE (YIM_46930).
6) Orotidine 5'-phosphate => UMP. Orotidine 5'-phosphate <=> UMP + CO2 (R00965, EC 4.1.1.23). Catalysed by orotidine-5'-phosphate decarboxylase: YIM_17850.

Pyrimidine degradation, uracil => beta-alanine, thymine => 3-aminoisobutanoate (module M00046, partly present):
1) Uracil <=> 5,6-Dihydrouracil. Reaction R00978 or R00977. No gene is listed for this step.
2) 5,6-Dihydrouracil <=> 3-Ureidopropionate. 5,6-Dihydrouracil + H2O <=> 3-Ureidopropionate (R02269, EC 3.5.2.2). Catalysed by dihydropyrimidinase: YIM_38260.
3) 3-Ureidopropionate => beta-Alanine. 3-Ureidopropionate + H2O <=> beta-Alanine + CO2 + Ammonia (R00905, EC 3.5.1.6). Catalysed by beta-ureidopropionase: YIM_38255; beta-ureidopropionase / N-carbamoyl-L-amino-acid hydrolase: amaB (YIM_06895), YIM_23385.
4) New starting compound: Thymine <=> (R)-5,6-Dihydrothymine. Reaction R01415 or R11026. No gene is listed for this step.
5) (R)-5,6-Dihydrothymine <=> (R)-3-Ureidoisobutyrate. (R)-5,6-Dihydrothymine + H2O <=> (R)-3-Ureidoisobutyrate (R03055, EC 3.5.2.2). Catalysed by dihydropyrimidinase: YIM_38260.
6) (R)-3-Ureidoisobutyrate => (R)-3-Amino-2-methylpropanoate. (R)-3-Ureidoisobutyrate + H2O <=> (R)-3-Amino-2-methylpropanoate + CO2 + Ammonia (R04666, EC 3.5.1.6). Catalysed by beta-ureidopropionase: YIM_38255; beta-ureidopropionase / N-carbamoyl-L-amino-acid hydrolase: amaB, YIM_23385.

Further reactions:
- 3-Oxopropanoate => 3-Hydroxypropanoate. 3-Hydroxypropanoate + NADP+ <=> 3-Oxopropanoate + NADPH + H+ (R09289, EC 1.1.1.-). Catalysed by 3-hydroxypropanoate dehydrogenase: rutE1 (YIM_17310), rutE2 (YIM_23015); 3-hydroxy acid dehydrogenase / malonic semialdehyde reductase: ydfG (YIM_04140).
- Uracil => UMP. UMP + Diphosphate <=> Uracil + 5-Phospho-alpha-D-ribose 1-diphosphate (R00966, EC 2.4.2.9). Catalysed by uracil phosphoribosyltransferase: upp (YIM_43180); pyrimidine operon attenuation protein / uracil phosphoribosyltransferase: pyrR (YIM_17820).
- UMP => Uridine. UMP + H2O <=> Uridine + Orthophosphate (R00963, EC 3.1.3.5). Catalysed by 5'-nucleotidase: yhcR (YIM_47120); 5'-nucleotidase: nagD (YIM_03570); 5'/3'-nucleotidase: surE (YIM_18600).
- 3-Oxo-3-ureidopropanoate => Urea + Malonate. 3-Oxo-3-ureidopropanoate + H2O <=> Malonate + Urea (R07629, EC 3.5.1.95). Catalysed by ureidomalonase: aam4 (YIM_43870).
- Uracil <=> Pseudouridine 5'-phosphate. Uracil + D-Ribose 5-phosphate <=> Pseudouridine 5'-phosphate + H2O (R01055, EC 4.2.1.70). Catalysed by pseudouridylate synthase: psuG (YIM_14635).
- Uridine <=> Uracil. Uridine + Orthophosphate <=> Uracil + alpha-D-Ribose 1-phosphate (R01876, EC 2.4.2.3). Catalysed by uridine phosphorylase: udp (YIM_42965).
- 3-Oxo-3-ureidoisobutyrate => Urea + Methylmalonate. 3-Oxo-3-ureidoisobutyrate + H2O <=> Methylmalonate + Urea (R10778, EC 3.5.1.95). Catalysed by ureidomalonase: aam4.
- dUMP => dUDP. ATP + dUMP <=> ADP + dUDP (R02098, EC 2.7.4.9). Catalysed by dTMP kinase: tmk3, tmk2, tmk1.
- dUMP => Deoxyuridine. dUMP + H2O <=> Deoxyuridine + Orthophosphate (R02102, EC 3.1.3.5). Catalysed by 5'-nucleotidase: yhcR; 5'-nucleotidase: nagD; 5'/3'-nucleotidase: surE.
- Deoxyuridine => dUMP. ATP + Deoxyuridine <=> ADP + dUMP (R02099, EC 2.7.1.21). Catalysed by thymidine kinase: tdk (YIM_24990).
- Deoxyuridine <=> Uracil. Deoxyuridine + Orthophosphate <=> Uracil + 2-Deoxy-D-ribose 1-phosphate (R02484, EC 2.4.2.3, 2.4.2.4). Catalysed by uridine phosphorylase: udp; thymidine phosphorylase: pdp (YIM_43260).
- dTMP => Thymidine. dTMP + H2O <=> Thymidine + Orthophosphate (R01569, EC 3.1.3.5). Catalysed by 5'-nucleotidase: yhcR; 5'-nucleotidase: nagD; 5'/3'-nucleotidase: surE.
- Thymidine => dTMP. ATP + Thymidine <=> ADP + dTMP (R01567, EC 2.7.1.21). Catalysed by thymidine kinase: tdk.
- Thymidine <=> Thymine + 2-Deoxy-D-ribose 1-phosphate. Thymidine + Orthophosphate <=> Thymine + 2-Deoxy-D-ribose 1-phosphate (R01570, EC 2.4.2.4). Catalysed by thymidine phosphorylase: pdp.
- dTTP => dTMP. dTTP + H2O <=> dTMP + Diphosphate (R11323, EC 3.6.1.-). Catalysed by nucleoside triphosphate pyrophosphatase: maf (YIM_42925).
- UTP => UMP. UTP + H2O <=> UMP + Diphosphate (R00662, EC 3.6.1.-). Catalysed by nucleoside triphosphate pyrophosphatase: maf.
- CTP => CMP. CTP + H2O <=> CMP + Diphosphate (R00515, EC 3.6.1.-). Catalysed by nucleoside triphosphate pyrophosphatase: maf.
- Cytosine => Uracil. Cytosine + H2O <=> Uracil + Ammonia (R00974, EC 3.5.4.1). Catalysed by cytosine/creatinine deaminase: tadA2 (YIM_18400).
- CMP => Cytidine. CMP + H2O <=> Cytidine + Orthophosphate (R00511, EC 3.1.3.5). Catalysed by 5'-nucleotidase: yhcR; 5'-nucleotidase: nagD; 5'/3'-nucleotidase: surE.
- CMP <=> CDP. ATP + CMP <=> ADP + CDP (R00512, EC 2.7.4.25). Catalysed by CMP/dCMP kinase: cmk (YIM_03275).
- dCMP => Deoxycytidine. dCMP + H2O <=> Deoxycytidine + Orthophosphate (R01664, EC 3.1.3.5). Catalysed by 5'-nucleotidase: yhcR; 5'-nucleotidase: nagD; 5'/3'-nucleotidase: surE.
- dCMP <=> dCDP. ATP + dCMP <=> ADP + dCDP (R01665, EC 2.7.4.25). Catalysed by CMP/dCMP kinase: cmk.
- 2'-Deoxy-5-hydroxymethylcytidine-5'-diphosphate => 2'-Deoxy-5-hydroxymethylcytidine-5'-triphosphate. 2'-Deoxy-5-hydroxymethylcytidine-5'-diphosphate + ATP <=> 2'-Deoxy-5-hydroxymethylcytidine-5'-triphosphate + ADP (R00139, EC 2.7.4.6). Catalysed by nucleoside-diphosphate kinase: ndkA.
- Deoxycytidine => Deoxyuridine. Deoxycytidine + H2O <=> Deoxyuridine + Ammonia (R02485, EC 3.5.4.5). Catalysed by cytidine deaminase: cdd (YIM_43265).
- dCTP => dUTP. dCTP + H2O <=> dUTP + Ammonia (R02325, EC 3.5.4.13). Catalysed by dCTP deaminase: dcd (YIM_47080).
- Cytidine => Uridine. Cytidine + H2O <=> Uridine + Ammonia (R01878, EC 3.5.4.5). Catalysed by cytidine deaminase: cdd.
- 5-Methylcytosine => Thymine. 5-Methylcytosine + H2O <=> Thymine + Ammonia (R01411, EC 3.5.4.1). Catalysed by cytosine/creatinine deaminase: tadA2.
- 3'-UMP => Uridine. 3'-UMP + H2O <=> Uridine + Orthophosphate (R01877, EC 3.1.3.6). Catalysed by 5'/3'-nucleotidase: surE.
- 3'-CMP => Cytidine. 3'-CMP + H2O <=> Cytidine + Orthophosphate (R02370, EC 3.1.3.6). Catalysed by 5'/3'-nucleotidase: surE.

Modules complete in this genome:
- Pyrimidine ribonucleotide biosynthesis, UMP => UDP/UTP,CDP/CTP (M00052)
- Deoxyribonucleotide biosynthesis, ADP/GDP/CDP/UDP => dATP/dGTP/dCTP/dUTP (M00053)
- Pyrimidine deoxyribonucleotide biosynthesis, UDP => dTTP (M00938)
